DTDP-L-rhamnose biosynthesis in Nitrospirillum amazonense

Class: Carbohydrate biosynthesis. Proteins placed by automatic annotation (unreviewed entries).

Member: dTDP-4-dehydrorhamnose 3,5-epimerase (EC 5.1.3.13). Genes: FBZ88_109212 (A0A560FW21), FBZ90_10156 (A0A560HH11)
  dTDP-4-dehydro-6-deoxy-alpha-D-glucose = dTDP-4-dehydro-beta-L-rhamnose [RHEA:16969]
Member: dTDP-4-dehydrorhamnose reductase (EC 1.1.1.133). Genes: FBZ88_105199 (A0A560G416), FBZ90_10578 (A0A560HA98)
  dTDP-beta-L-rhamnose + NADP(+) = dTDP-4-dehydro-beta-L-rhamnose + NADPH + H(+) [RHEA:21796]
